Dimethylallyl diphosphate biosynthesis in Tritonibacter litoralis

Class: Isoprenoid biosynthesis. Proteins placed by automatic annotation (unreviewed entries).

Sub-pathway: dimethylallyl diphosphate from (2E)-4-hydroxy-3-methylbutenyl diphosphate
Step 1 of 1: 4-hydroxy-3-methylbut-2-enyl diphosphate reductase (EC 1.17.7.4). Genes: ispH (GFB49_09385, A0A843YHE0)
  isopentenyl diphosphate + 2 oxidized [2Fe-2S]-[ferredoxin] + H2O = (2E)-4-hydroxy-3-methylbut-2-enyl diphosphate + 2 reduced [2Fe-2S]-[ferredoxin] + 2 H(+) [RHEA:24488]
  dimethylallyl diphosphate + 2 oxidized [2Fe-2S]-[ferredoxin] + H2O = (2E)-4-hydroxy-3-methylbut-2-enyl diphosphate + 2 reduced [2Fe-2S]-[ferredoxin] + 2 H(+) [RHEA:24825]

Sub-pathway: dimethylallyl diphosphate from isopentenyl diphosphate
Step 1 of 1: isopentenyl-diphosphate Delta-isomerase (EC 5.3.3.2). Genes: idi (GFB49_08765, A0A843YB53)
  isopentenyl diphosphate = dimethylallyl diphosphate [RHEA:23284]
